Regulon: Lj0g3v0084249 targets
Species: Lotus japonicus
Database: PlantRegMap
Method: promoter motif matches that lie in conserved elements or pass the FunTFBS conservation filter

Targets with a functional binding site (FunTFBS) (70):
Lj0g3v0056169 Lj0g3v0096849 Lj0g3v0097299 Lj0g3v0099789 Lj0g3v0099799 Lj0g3v0107989 Lj0g3v0133059 Lj0g3v0167569 Lj0g3v0177839 Lj0g3v0260159 Lj0g3v0264009 Lj0g3v0276289 Lj0g3v0276439 Lj0g3v0276859 Lj0g3v0288489 Lj0g3v0289369 Lj0g3v0331129 Lj1g3v1147540 Lj1g3v1147550 Lj1g3v1147590 Lj1g3v1486360 Lj1g3v1525840 Lj1g3v1932730 Lj1g3v1965120 Lj1g3v2141130
Lj1g3v2513730 Lj1g3v2996640 Lj1g3v3022290 Lj1g3v3022320 Lj1g3v3023740 Lj1g3v3104080 Lj1g3v4482330 Lj1g3v4515680 Lj1g3v4515690 Lj2g3v0632130 Lj2g3v0932670 Lj2g3v1010180 Lj2g3v1337460 Lj2g3v1757260 Lj2g3v2610970 Lj2g3v3224240 Lj3g3v0564980 Lj3g3v0719960 Lj3g3v1061370 Lj3g3v1642270 Lj3g3v1642280 Lj3g3v2172710 Lj3g3v2769480 Lj3g3v3375760 Lj3g3v3376150
Lj3g3v3376160 Lj3g3v3386730 Lj3g3v3465510 Lj3g3v3678780 Lj4g3v0060680 Lj4g3v0484840 Lj4g3v0768700 Lj4g3v1107690 Lj4g3v1334870 Lj4g3v1633160 Lj4g3v2023920 Lj4g3v2604370 Lj4g3v2827880 Lj5g3v0277980 Lj5g3v0586500 Lj5g3v0670160 Lj6g3v0647580 Lj6g3v1259700 Lj6g3v1559320 Lj6g3v2006050

Targets with a motif in a conserved element (414):
Lj0g3v0003559, Lj0g3v0003579, Lj0g3v0003599, Lj0g3v0003619, Lj0g3v0003629, Lj0g3v0005409, Lj0g3v0005449, Lj0g3v0011729, Lj0g3v0013759, Lj0g3v0047069, Lj0g3v0047999, Lj0g3v0049109, Lj0g3v0050979, Lj0g3v0051019, Lj0g3v0060079, Lj0g3v0070719, Lj0g3v0075379, Lj0g3v0077219, Lj0g3v0077239, Lj0g3v0079239, Lj0g3v0082729, Lj0g3v0083779, Lj0g3v0085079, Lj0g3v0085539, Lj0g3v0099329,
Lj0g3v0099909, Lj0g3v0106459, Lj0g3v0107249, Lj0g3v0109839, Lj0g3v0109849, Lj0g3v0112069, Lj0g3v0114109, Lj0g3v0117979, Lj0g3v0117989, Lj0g3v0134479, Lj0g3v0134489, Lj0g3v0134499, Lj0g3v0139439, Lj0g3v0140849, Lj0g3v0142839, Lj0g3v0148399, Lj0g3v0149629, Lj0g3v0152109, Lj0g3v0152109.3, Lj0g3v0154159, Lj0g3v0154849, Lj0g3v0159369, Lj0g3v0159519, Lj0g3v0160579, Lj0g3v0175819,
Lj0g3v0189859, Lj0g3v0191139, Lj0g3v0199849, Lj0g3v0204389, Lj0g3v0214689, Lj0g3v0217229, Lj0g3v0223069, Lj0g3v0223079, Lj0g3v0227039, Lj0g3v0227049, Lj0g3v0243349, Lj0g3v0244619, Lj0g3v0244629, Lj0g3v0244639, Lj0g3v0244659, Lj0g3v0247339, Lj0g3v0260179, Lj0g3v0260339, Lj0g3v0269599, Lj0g3v0272739, Lj0g3v0274929, Lj0g3v0281679, Lj0g3v0282449, Lj0g3v0288819, Lj0g3v0288829,
Lj0g3v0288839, Lj0g3v0288929, Lj0g3v0289209, Lj0g3v0289789, Lj0g3v0290099, Lj0g3v0291689, Lj0g3v0291799, Lj0g3v0291929, Lj0g3v0292659, Lj0g3v0292849, Lj0g3v0293149, Lj0g3v0294579, Lj0g3v0295619, Lj0g3v0295759, Lj0g3v0295779, Lj0g3v0296579, Lj0g3v0299069, Lj0g3v0299199, Lj0g3v0301719, Lj0g3v0301949, Lj0g3v0303049, Lj0g3v0303089, Lj0g3v0303619, Lj0g3v0303629, Lj0g3v0305289,
Lj0g3v0305749, Lj0g3v0305819, Lj0g3v0305949, Lj0g3v0306459, Lj0g3v0306689, Lj0g3v0306799, Lj0g3v0307869, Lj0g3v0308149, Lj0g3v0308209, Lj0g3v0308239, Lj0g3v0309879, Lj0g3v0310919, Lj0g3v0311989, Lj0g3v0312079, Lj0g3v0314279, Lj0g3v0315119, Lj0g3v0316389, Lj0g3v0317009, Lj0g3v0317669, Lj0g3v0317919, Lj0g3v0318479, Lj0g3v0319359, Lj0g3v0319559, Lj0g3v0320199, Lj0g3v0322139,
Lj0g3v0322559, Lj0g3v0323339, Lj0g3v0324539, Lj0g3v0324889, Lj0g3v0325009, Lj0g3v0325219, Lj0g3v0325229, Lj0g3v0325349, Lj0g3v0325379, Lj0g3v0325459, Lj0g3v0326019, Lj0g3v0326089, Lj0g3v0326109, Lj0g3v0326819, Lj0g3v0327199, Lj0g3v0327229, Lj0g3v0327639, Lj0g3v0328169, Lj0g3v0329409, Lj0g3v0329419, Lj0g3v0329429, Lj0g3v0330179, Lj0g3v0331679, Lj0g3v0332559, Lj0g3v0332769,
Lj0g3v0332779, Lj0g3v0332789, Lj0g3v0332819, Lj0g3v0332829, Lj0g3v0333929, Lj0g3v0334189, Lj0g3v0334199, Lj0g3v0335099, Lj0g3v0336259, Lj0g3v0336529, Lj0g3v0337489, Lj0g3v0337769, Lj0g3v0338649, Lj0g3v0339969, Lj0g3v0340069, Lj0g3v0340609, Lj0g3v0340729, Lj0g3v0342649, Lj0g3v0342969, Lj0g3v0343179, Lj0g3v0343199, Lj0g3v0343679, Lj0g3v0343739, Lj0g3v0344169, Lj0g3v0346939,
Lj0g3v0347289, Lj0g3v0347639, Lj0g3v0347989, Lj0g3v0348099, Lj0g3v0348709, Lj0g3v0349669, Lj0g3v0349789.2, Lj0g3v0350689, Lj0g3v0352109, Lj0g3v0352359, Lj0g3v0352519, Lj0g3v0352529, Lj0g3v0352549, Lj0g3v0352559, Lj0g3v0353369, Lj0g3v0354539, Lj0g3v0355819, Lj0g3v0355859, Lj0g3v0357519, Lj0g3v0358069, Lj0g3v0358099, Lj0g3v0358489, Lj0g3v0358769, Lj0g3v0358779, Lj0g3v0360129,
Lj0g3v0360149, Lj0g3v0360159, Lj0g3v0360179, Lj0g3v0360189, Lj0g3v0361399, Lj0g3v0361969, Lj0g3v0361999, Lj0g3v0362089, Lj0g3v0362099, Lj0g3v0362219, Lj0g3v0362439, Lj0g3v0362599, Lj0g3v0362759, Lj0g3v0362909, Lj0g3v0362909.4, Lj0g3v0362909.5, Lj0g3v0363259, Lj0g3v0363769, Lj0g3v0364179, Lj1g3v0052540, Lj1g3v0112820, Lj1g3v0112860, Lj1g3v0116660, Lj1g3v0175780, Lj1g3v0410130,
Lj1g3v0410140, Lj1g3v0695030, Lj1g3v0695040, Lj1g3v0749150, Lj1g3v0809660, Lj1g3v0826050, Lj1g3v0998710, Lj1g3v1387030, Lj1g3v1731270, Lj1g3v1809950, Lj1g3v1809960, Lj1g3v1810070, Lj1g3v2153410, Lj1g3v2254700, Lj1g3v2254710, Lj1g3v2268450, Lj1g3v2280630, Lj1g3v2377980, Lj1g3v2534820, Lj1g3v2635070, Lj1g3v2636120, Lj1g3v2808100, Lj1g3v2938400, Lj1g3v3024170, Lj1g3v3102660,
Lj1g3v3182420, Lj1g3v3343880, Lj1g3v3381380, Lj1g3v3641900, Lj1g3v3975580, Lj1g3v4058630, Lj1g3v4081470, Lj1g3v4083180, Lj1g3v4129300, Lj1g3v4316380, Lj1g3v4451550, Lj1g3v4483640, Lj1g3v4575250, Lj1g3v4575260, Lj1g3v4694290, Lj1g3v4764690, Lj1g3v4765110, Lj1g3v4765120, Lj1g3v4849490, Lj1g3v4863070, Lj1g3v4864280, Lj1g3v4864310, Lj1g3v5020840, Lj1g3v5062670, Lj2g3v0345060,
Lj2g3v0719120, Lj2g3v0907500, Lj2g3v1155200, Lj2g3v1252520, Lj2g3v1374500, Lj2g3v1415090, Lj2g3v1425540, Lj2g3v1468400, Lj2g3v1495070, Lj2g3v1509550, Lj2g3v1548440, Lj2g3v1691070, Lj2g3v1705470, Lj2g3v1757060, Lj2g3v1902120, Lj2g3v1982940, Lj2g3v2002260, Lj2g3v2002700, Lj2g3v2088170, Lj2g3v2088380, Lj2g3v2291670, Lj2g3v2538590, Lj2g3v2646170, Lj2g3v2866110, Lj2g3v2877220,
Lj2g3v2971700, Lj3g3v0421680, Lj3g3v0459900, Lj3g3v0460910, Lj3g3v0937800, Lj3g3v0966470, Lj3g3v1010900, Lj3g3v1015510, Lj3g3v1296980, Lj3g3v1365900, Lj3g3v1541350, Lj3g3v1680410, Lj3g3v1820670, Lj3g3v1820730, Lj3g3v1820750, Lj3g3v1831980, Lj3g3v1831990, Lj3g3v2062690, Lj3g3v2212500.2, Lj3g3v2341000, Lj3g3v2476580, Lj3g3v2838420, Lj3g3v2838590, Lj3g3v2987120, Lj3g3v2995640,
Lj3g3v3053380, Lj3g3v3313890, Lj3g3v3527430, Lj3g3v3754400, Lj4g3v0424250, Lj4g3v0435290, Lj4g3v0586760, Lj4g3v0685320, Lj4g3v0770770, Lj4g3v0938840, Lj4g3v1092950, Lj4g3v1097300, Lj4g3v1273940, Lj4g3v1289550, Lj4g3v1321030, Lj4g3v1327430, Lj4g3v1332900, Lj4g3v1333680, Lj4g3v1334860, Lj4g3v1389290, Lj4g3v1512520, Lj4g3v1969860, Lj4g3v2139360, Lj4g3v2139420, Lj4g3v2141360,
Lj4g3v2172980, Lj4g3v2263880, Lj4g3v2295730, Lj4g3v2296130, Lj4g3v2310330, Lj4g3v2351040, Lj4g3v2523910, Lj4g3v2800420, Lj4g3v2820240, Lj4g3v2858510, Lj4g3v2895420, Lj4g3v3081750, Lj4g3v3099540, Lj5g3v0065660, Lj5g3v0123230, Lj5g3v0175610, Lj5g3v0526340, Lj5g3v0615270, Lj5g3v1014710, Lj5g3v1118430, Lj5g3v1303500, Lj5g3v1497860, Lj5g3v1602290, Lj5g3v1602320, Lj5g3v1815210,
Lj5g3v1988690, Lj5g3v2029660, Lj5g3v2045330, Lj5g3v2045360, Lj5g3v2113420, Lj5g3v2113490, Lj5g3v2193900, Lj5g3v2193950, Lj5g3v2237570, Lj5g3v2258540, Lj5g3v2258550, Lj5g3v2258560, Lj5g3v2289040, Lj6g3v0108690, Lj6g3v0390140, Lj6g3v0521710, Lj6g3v0521720, Lj6g3v0647470, Lj6g3v0693440, Lj6g3v0815560, Lj6g3v0854520, Lj6g3v1093440, Lj6g3v1093540, Lj6g3v1318470, Lj6g3v1318530,
Lj6g3v1742790, Lj6g3v1826350, Lj6g3v1886550, Lj6g3v1886560, Lj6g3v1918250, Lj6g3v1934040, Lj6g3v2007160, Lj6g3v2017530, Lj6g3v2218370, Lj6g3v2256790, Ljchlorog3v0003230, Ljchlorog3v0003450, Ljchlorog3v0013190, Ljchlorog3v0013480
